Organism: Thiocapsa rosea. Proteins placed by automatic annotation (unreviewed entries).

Member: dTDP-4-dehydrorhamnose 3,5-epimerase (EC 5.1.3.13). Genes: BDD21_0853 (A0A495V5A3)
  dTDP-4-dehydro-6-deoxy-alpha-D-glucose = dTDP-4-dehydro-beta-L-rhamnose [RHEA:16969]
Member: dTDP-4-dehydrorhamnose reductase (EC 1.1.1.133). Genes: BDD21_0852 (A0A495V290)
  dTDP-beta-L-rhamnose + NADP(+) = dTDP-4-dehydro-beta-L-rhamnose + NADPH + H(+) [RHEA:21796]

Pathway: dTDP-L-rhamnose biosynthesis (carbohydrate biosynthesis) in Thiocapsa rosea.
